One carbon pool by folate - Rouxiella chamberiensis
KEGG pathway rcb00670
Organism: Rouxiella chamberiensis (Prokaryotes > Bacteria > Enterobacteria > Rouxiella)
The steps and any description are KEGG's general ones. This genome's genes are matched to them by orthology.
Class: Metabolism > Metabolism of cofactors and vitamins

## C1-unit interconversion, prokaryotes (module M00140, partly present)
1) Tetrahydrofolate <=> 5,10-Methylenetetrahydrofolate. 5,10-Methylenetetrahydrofolate + Glycine + H2O <=> Tetrahydrofolate + L-Serine (R00945, EC 2.1.2.1). Catalysed by glycine hydroxymethyltransferase: O1V66_00600.
2) 5,10-Methylenetetrahydrofolate <=> 5,10-Methenyltetrahydrofolate. 5,10-Methylenetetrahydrofolate + NADP+ <=> 5,10-Methenyltetrahydrofolate + NADPH (R01220, EC 1.5.1.5). Catalysed by methylenetetrahydrofolate dehydrogenase (NADP+) / methenyltetrahydrofolate cyclohydrolase: folD (O1V66_12590).
3) 5,10-Methenyltetrahydrofolate <=> 10-Formyltetrahydrofolate. 5,10-Methenyltetrahydrofolate + H2O <=> 10-Formyltetrahydrofolate + H+ (R01655, EC 3.5.4.9). Catalysed by methylenetetrahydrofolate dehydrogenase (NADP+) / methenyltetrahydrofolate cyclohydrolase: folD.
4) 10-Formyltetrahydrofolate <=> Tetrahydrofolate. Reaction R00943. No gene is listed for this step.

## Further reactions
* Tetrahydrofolate <=> 5,10-Methylenetetrahydrofolate. [Protein]-S8-aminomethyldihydrolipoyllysine + Tetrahydrofolate <=> Dihydrolipoylprotein + 5,10-Methylenetetrahydrofolate + Ammonia (R04125, EC 2.1.2.10). Catalysed by glycine cleavage system T protein (aminomethyltransferase): gcvT (O1V66_20855).
* 5,10-Methylenetetrahydrofolate <=> Dihydrofolate. dUMP + 5,10-Methylenetetrahydrofolate <=> Dihydrofolate + dTMP (R02101, EC 2.1.1.45). Catalysed by thymidylate synthase: thyA (O1V66_21360).
* Dihydrofolate <=> Tetrahydrofolate. Tetrahydrofolate + NAD+ <=> Dihydrofolate + NADH + H+ (R00936, EC 1.5.1.3). Catalysed by dihydrofolate reductase: folA (O1V66_14565).
* Dihydrofolate <=> Tetrahydrofolate. Tetrahydrofolate + NADP+ <=> Dihydrofolate + NADPH + H+ (R00939, EC 1.5.1.3). Catalysed by dihydrofolate reductase: folA.
* 5,10-Methylenetetrahydrofolate => 5-Methyltetrahydrofolate. 5-Methyltetrahydrofolate + NAD+ <=> 5,10-Methylenetetrahydrofolate + NADH + H+ (R07168, EC 1.5.1.54). Catalysed by methylenetetrahydrofolate reductase (NADH): metF (O1V66_16620).
* 5,10-Methenyltetrahydrofolate => Folinic acid. Folinic acid <=> 5,10-Methenyltetrahydrofolate + H2O (R02300, EC 2.1.2.10). Catalysed by glycine cleavage system T protein (aminomethyltransferase): gcvT.
* Folinic acid => 5,10-Methenyltetrahydrofolate. ATP + Folinic acid + H+ <=> ADP + Orthophosphate + 5,10-Methenyltetrahydrofolate (R02301, EC 6.3.3.2). Catalysed by 5-formyltetrahydrofolate cyclo-ligase: O1V66_20820.
* 5,10-Methenyltetrahydrofolate => Tetrahydrofolate. 5'-Phosphoribosylglycinamide + 5,10-Methenyltetrahydrofolate + H2O <=> 5'-Phosphoribosyl-N-formylglycinamide + Tetrahydrofolate (R04326, EC 2.1.2.2). Catalysed by phosphoribosylglycinamide formyltransferase 1: purN (O1V66_00920).
* 10-Formyltetrahydrofolate => Tetrahydrofolate. 10-Formyltetrahydrofolate + H2O <=> Formate + Tetrahydrofolate (R00944, EC 3.5.1.10). Catalysed by formyltetrahydrofolate deformylase: purU (O1V66_09470).
* 10-Formyltetrahydrofolate => Tetrahydrofolate. L-Methionyl-tRNA + 10-Formyltetrahydrofolate <=> Tetrahydrofolate + N-Formylmethionyl-tRNA (R03940, EC 2.1.2.9). Catalysed by methionyl-tRNA formyltransferase: fmt (O1V66_19075).
* 10-Formyltetrahydrofolate <=> Tetrahydrofolate. 10-Formyltetrahydrofolate + 5'-Phosphoribosylglycinamide <=> Tetrahydrofolate + 5'-Phosphoribosyl-N-formylglycinamide (R04325, EC 2.1.2.2). Catalysed by phosphoribosylglycinamide formyltransferase 1: purN.
* Folate => Tetrahydrofolate. Tetrahydrofolate + 2 NAD+ <=> Folate + 2 NADH + 2 H+ (R00937, EC 1.5.1.3). Catalysed by dihydrofolate reductase: folA.
* Folate => Tetrahydrofolate. Tetrahydrofolate + 2 NADP+ <=> Folate + 2 NADPH + 2 H+ (R00940, EC 1.5.1.3). Catalysed by dihydrofolate reductase: folA.
* Folate <=> Dihydrofolate. Dihydrofolate + NAD+ <=> Folate + NADH + H+ (R02235, EC 1.5.1.3). Catalysed by dihydrofolate reductase: folA.
* Folate <=> Dihydrofolate. Dihydrofolate + NADP+ <=> Folate + NADPH + H+ (R02236, EC 1.5.1.3). Catalysed by dihydrofolate reductase: folA.

## Modules complete in this genome
* Betaine biosynthesis, choline => betaine (M00555)
* Glycine cleavage system (M00621)
